ADP-L-glycero-beta-D-manno-heptose biosynthesis in Chitinophaga japonensis

Class: Nucleotide-sugar biosynthesis. Proteins placed by automatic annotation (unreviewed entries).

Sub-pathway: ADP-L-glycero-beta-D-manno-heptose from D-glycero-beta-D-manno-heptose 7-phosphate
Step 1 of 4: D-glycero-beta-D-manno-heptose-7-phosphate kinase (EC 2.7.1.167); D-glycero-beta-D-manno-heptose 1-phosphate adenylyltransferase (EC 2.7.7.70). Genes: hldE (LX66_5250, A0A562SNK7)
  D-glycero-beta-D-manno-heptose 7-phosphate + ATP = D-glycero-beta-D-manno-heptose 1,7-bisphosphate + ADP + H(+) [RHEA:27473]
  D-glycero-beta-D-manno-heptose 1-phosphate + ATP + H(+) = ADP-D-glycero-beta-D-manno-heptose + diphosphate [RHEA:27465]
